CTP biosynthesis via de novo pathway in Comamonas kerstersii

Class: Pyrimidine metabolism. Proteins placed by automatic annotation (unreviewed entries).

Sub-pathway: UDP from UMP (UMPK route)
Step 1 of 1: UMP kinase (EC 2.7.4.22). Genes: pyrH (AS359_09835, A0A0W7Z1E9)
  UMP + ATP = UDP + ADP [RHEA:24400]

Sub-pathway: CTP from UDP
Step 2 of 2: CTP synthase (glutamine hydrolyzing) (EC 6.3.4.2). Genes: pyrG (AS359_08800, A0A0W7Z0R8)
  UTP + L-glutamine + ATP + H2O = CTP + L-glutamate + ADP + phosphate + 2 H(+) [RHEA:26426]
  UTP + NH4(+) + ATP = CTP + ADP + phosphate + 2 H(+) [RHEA:16597]
  L-glutamine + H2O = L-glutamate + NH4(+) [RHEA:15889]
